RNA biosynthesis > transcriptional regulation (part 3 of 3)
Populus trichocarpa, MapMan bin assignment (PLAZA 5.0)

Identifier: 15.5
Parent bin: RNA biosynthesis
Child terms with annotated genes: RNA biosynthesis > transcriptional regulation > C2C2 transcription factor superfamily (128); RNA biosynthesis > transcriptional regulation > transcription factor (E2F) (7); RNA biosynthesis > transcriptional regulation > transcription factor (EIL) (7); RNA biosynthesis > transcriptional regulation > transcription factor (GRAS) (86); RNA biosynthesis > transcriptional regulation > transcription factor (HSF) (29); RNA biosynthesis > transcriptional regulation > transcription factor (MADS/AGL) (95); RNA biosynthesis > transcriptional regulation > transcription factor (C2H2-ZF) (141); RNA biosynthesis > transcriptional regulation > transcription factor (C3H-ZF) (49); RNA biosynthesis > transcriptional regulation > transcription factor (NAC) (155); RNA biosynthesis > transcriptional regulation > transcription factor (SBP) (28); RNA biosynthesis > transcriptional regulation > transcription factor (TCP) (34); RNA biosynthesis > transcriptional regulation > MYB  transcription factor superfamily (313); RNA biosynthesis > transcriptional regulation > transcription factor (Trihelix) (44); RNA biosynthesis > transcriptional regulation > transcription factor (TUB) (12); RNA biosynthesis > transcriptional regulation > WRKY transcription factor activity (108); RNA biosynthesis > transcriptional regulation > transcription factor (ARR-B) (11); RNA biosynthesis > transcriptional regulation > transcription factor (AS2/LOB) (55); RNA biosynthesis > transcriptional regulation > transcription factor (ARID) (9); RNA biosynthesis > transcriptional regulation > transcription factor (CAMTA) (7); RNA biosynthesis > transcriptional regulation > transcription factor (ELF3) (2); RNA biosynthesis > transcriptional regulation > transcription factor (GeBP) (7); RNA biosynthesis > transcriptional regulation > transcription factor (PHD) (11); RNA biosynthesis > transcriptional regulation > Homeobox  transcription factor superfamily (146); RNA biosynthesis > transcriptional regulation > transcription factor (bHLH) (217); RNA biosynthesis > transcriptional regulation > transcription factor (S1Fa) (2); RNA biosynthesis > transcriptional regulation > transcription factor (BBR/BPC) (13); RNA biosynthesis > transcriptional regulation > transcription factor (BSD) (13); RNA biosynthesis > transcriptional regulation > transcription factor (VOZ) (4); RNA biosynthesis > transcriptional regulation > transcription factor (OFP) (27); RNA biosynthesis > transcriptional regulation > phosphatase-type transcription factor (DBP) (12); RNA biosynthesis > transcriptional regulation > transcription factor (BZR) (14); RNA biosynthesis > transcriptional regulation > transcription factor (LFY) (1); RNA biosynthesis > transcriptional regulation > transcription factor (LIM) (12); RNA biosynthesis > transcriptional regulation > bZIP  transcription factor superfamily (98); RNA biosynthesis > transcriptional regulation > transcription factor (HRT) (1); RNA biosynthesis > transcriptional regulation > transcription factor (PLATZ) (20); RNA biosynthesis > transcriptional regulation > transcription factor (ULT) (2); RNA biosynthesis > transcriptional regulation > transcription factor (TIFY) (15); RNA biosynthesis > transcriptional regulation > transcription factor (FRS/FRF) (46); RNA biosynthesis > transcriptional regulation > transcription factor (SRS) (10); RNA biosynthesis > transcriptional regulation > transcription factor (SAP) (1); RNA biosynthesis > transcriptional regulation > transcription factor (HUA2) (3); RNA biosynthesis > transcriptional regulation > transcription factor (DPB3) (2); RNA biosynthesis > transcriptional regulation > NF-Y transcription factor complex (39); RNA biosynthesis > transcriptional regulation > B3  transcription factor superfamily (83); RNA biosynthesis > transcriptional regulation > GRF-GIF transcription factor complex (24); RNA biosynthesis > transcriptional regulation > transcriptional repression (48); RNA biosynthesis > transcriptional regulation > transcriptional co-activator (BET/GTE) (14); RNA biosynthesis > transcriptional regulation > transcriptional co-activator (P15) (3); RNA biosynthesis > transcriptional regulation > transcriptional co-regulator (Pirin) (2); RNA biosynthesis > transcriptional regulation > NIN-like  transcription factor superfamily (22); RNA biosynthesis > transcriptional regulation > AP2/ERF  transcription factor superfamily (195); RNA biosynthesis > transcriptional regulation > AHL transcription factor superfamily (37); RNA biosynthesis > transcriptional regulation > transcription factor (TCX/CPP) (11)

RNA biosynthesis > transcriptional regulation > transcription factor (BZR), continued:
- LOC18105008 (protein BRASSINAZOLE-RESISTANT 1)
- LOC7455933 (BES1/BZR1 homolog protein 4)
- LOC18103183 (BES1/BZR1 homolog protein 4)
- LOC7496966 (beta-amylase 7-like)
- LOC7485134 (uncharacterized LOC7485134)
- LOC7461768 (beta-amylase 7)
- LOC7453898 (protein BRASSINAZOLE-RESISTANT 1)
- LOC7478010 (BES1/BZR1 homolog protein 2)
- LOC7491925 (beta-amylase 8)
- LOC18109687 (BES1/BZR1 homolog protein 4)
- LOC18099311 (BES1/BZR1 homolog protein 2)
- LOC7470190 (BES1/BZR1 homolog protein 4)
- LOC18095445 (BES1/BZR1 homolog protein 4)

RNA biosynthesis > transcriptional regulation > transcription factor (LFY) (1):
- LOC7456652 (floricaula/leafy homolog)

RNA biosynthesis > transcriptional regulation > transcription factor (LIM) (12):
- LOC18094437 (LIM domain-containing protein WLIM2b)
- LOC7453753 (LIM domain-containing protein WLIM1)
- LOC7458092 (LIM domain-containing protein WLIM2b)
- LOC7458160 (LIM domain-containing protein WLIM2b)
- LOC7461757 (LIM domain-containing protein PLIM2b)
- LOC7462842 (LIM domain-containing protein WLIM1)
- LOC7464920 (LIM domain-containing protein PLIM2b)
- LOC7478662 (LIM domain-containing protein WLIM1-like)
- LOC7478747 (LIM domain-containing protein WLIM1)
- LOC7483477 (LIM domain-containing protein WLIM1)
- LOC7488001 (LIM domain-containing protein WLIM2b)
- LOC7488864 (LIM domain-containing protein WLIM1)

RNA biosynthesis > transcriptional regulation > bZIP  transcription factor superfamily (98):
- LOC112324184 (bZIP transcription factor 16)
- LOC18094348 (transcription factor TGA2)
- LOC18095479 (protein DOG1-like 4)
- LOC18097503 (protein DOG1-like 4)
- LOC18097648 (basic leucine zipper 43)
- LOC18097783 (ABSCISIC ACID-INSENSITIVE 5-like protein 7)
- LOC18098126 (transcription factor TGA9)
- LOC18098279 (uncharacterized protein At4g06598)
- LOC18098966 (light-inducible protein CPRF2)
- LOC18099147 (protein FD)
- LOC18099244 (bZIP transcription factor 11)
- LOC18099306 (G-box-binding factor 1)
- LOC18100054 (uncharacterized LOC18100054)
- LOC18100783 (basic leucine zipper 9)
- LOC18102797 (ABSCISIC ACID-INSENSITIVE 5-like protein 2)
- LOC18104565 (basic leucine zipper 61)
- LOC18104763 (basic leucine zipper 4)
- LOC18104883 (ABSCISIC ACID-INSENSITIVE 5-like protein 5)
- LOC18106892 (probable transcription factor PosF21)
- LOC18107453 (basic leucine zipper 43)
- LOC18108930 (bZIP transcription factor 17)
- LOC7453607 (bZIP transcription factor 29)
- LOC7453868 (basic leucine zipper 8)
- LOC7454527 (uncharacterized protein At4g06598)
- LOC7454914 (protein ABSCISIC ACID-INSENSITIVE 5)
- LOC7455880 (ABSCISIC ACID-INSENSITIVE 5-like protein 2)
- LOC7456266 (small GTPase LIP1)
- LOC7457118 (transcription factor TGA1)
- LOC7457378 (common plant regulatory factor 1)
- LOC7458910 (bZIP transcription factor 17)
- LOC7458945 (BTB/POZ domain and ankyrin repeat-containing protein NOOT1)
- LOC7459020 (transcription factor HY5)
- LOC7460054 (ABSCISIC ACID-INSENSITIVE 5-like protein 1)
- LOC7460056 (transcription factor TGA9)
- LOC7460206 (basic leucine zipper 23)
- LOC7460251 (transcription factor TGA2)
- LOC7460456 (bZIP transcription factor 53)
- LOC7461528 (uncharacterized protein At4g06598)
- LOC7462880 (bZIP transcription factor TRAB1)
- LOC7463191 (transcription factor TGA7)
- LOC7463192 (ABSCISIC ACID-INSENSITIVE 5-like protein 2)
- LOC7463986 (bZIP transcription factor 29)
- LOC7464014 (bZIP transcription factor 11)
- LOC7464099 (transcription factor TGA2.3)
- LOC7465175 (transcription factor RF2b)
- LOC7467814 (G-box-binding factor 4)
- LOC7467825 (transcription factor VIP1)
- LOC7467970 (ABSCISIC ACID-INSENSITIVE 5-like protein 2)
- LOC7468947 (bZIP transcription factor TGA10)
- LOC7469115 (transcription factor TGA7)
- LOC7469494 (ABSCISIC ACID-INSENSITIVE 5-like protein 2)
- LOC7469517 (basic leucine zipper 6)
- LOC7470005 (bZIP transcription factor 44)
- LOC7470404 (basic leucine zipper 19)
- LOC7471112 (bZIP transcription factor 53)
- LOC7471583 (transcription factor HY5)
- LOC7473578 (BTB/POZ domain and ankyrin repeat-containing protein COCH)
- LOC7474606 (light-inducible protein CPRF2)
- LOC7476879 (light-inducible protein CPRF2)
- LOC7477210 (transcription factor HY5-like)
- LOC7477631 (bZIP transcription factor 44)
- LOC7478018 (G-box-binding factor 1)
- LOC7479671 (transcription factor TGA2.3)
- LOC7479724 (bZIP transcription factor 44)
- LOC7480005 (light-inducible protein CPRF2)
- LOC7482227 (basic leucine zipper 43)
- LOC7483915 (basic leucine zipper 43)
- LOC7483943 (transcription factor TGA2.2)
- LOC7485463 (bZIP transcription factor TGA10)
- LOC7485810 (basic leucine zipper 1)
- LOC7486326 (transcription factor TGA1)
- LOC7486852 (ABSCISIC ACID-INSENSITIVE 5-like protein 2)
- LOC7486895 (basic leucine zipper 34)
- LOC7487577 (basic leucine zipper 61)
- LOC7490036 (ABSCISIC ACID-INSENSITIVE 5-like protein 7)
- LOC7490187 (protein DOG1-like 4)
- LOC7491111 (ABSCISIC ACID-INSENSITIVE 5-like protein 2)
- LOC7491743 (probable transcription factor PosF21)
- LOC7491882 (bZIP transcription factor 16)
- LOC7492469 (G-box-binding factor 4)
- LOC7493988 (protein FD)
- LOC7494132 (common plant regulatory factor 1)
- LOC7494246 (basic leucine zipper 23)
- LOC7494384 (bZIP transcription factor 18)
- LOC7494605 (basic leucine zipper 61)
- LOC7494731 (bZIP transcription factor 60)
- LOC7495504 (bZIP transcription factor 11)
- LOC7495654 (ABSCISIC ACID-INSENSITIVE 5-like protein 2)
- LOC7496026 (basic leucine zipper 23)
- LOC7497736 (basic leucine zipper 43)
- LOC7498123 (transcription factor RF2b)
- Potri.001G371300
- Potri.002G018400
- Potri.002G115900
- Potri.005G190700
- Potri.009G075000
- Potri.014G013400
- Potri.014G120800

RNA biosynthesis > transcriptional regulation > transcription factor (HRT) (1):
LOC7484668

RNA biosynthesis > transcriptional regulation > transcription factor (PLATZ) (20):
- LOC18094159 (protein RGF1 INDUCIBLE TRANSCRIPTION FACTOR 1)
- LOC7463332 (protein RGF1 INDUCIBLE TRANSCRIPTION FACTOR 1)
- LOC7471432 (protein RGF1 INDUCIBLE TRANSCRIPTION FACTOR 1)
- LOC18105177 (protein RGF1 INDUCIBLE TRANSCRIPTION FACTOR 1)
- LOC7474539 (protein RGF1 INDUCIBLE TRANSCRIPTION FACTOR 1)
- LOC7462659 (protein RGF1 INDUCIBLE TRANSCRIPTION FACTOR 1)
- Potri.005G130300
- LOC7465632 (protein RGF1 INDUCIBLE TRANSCRIPTION FACTOR 1)
- LOC18100105 (protein RGF1 INDUCIBLE TRANSCRIPTION FACTOR 1)
- LOC7485674 (protein RGF1 INDUCIBLE TRANSCRIPTION FACTOR 1)
- LOC7471618 (protein RGF1 INDUCIBLE TRANSCRIPTION FACTOR 1)
- LOC7459757 (protein RGF1 INDUCIBLE TRANSCRIPTION FACTOR 1)
- LOC7491860 (protein RGF1 INDUCIBLE TRANSCRIPTION FACTOR 1)
- LOC7461704 (protein RGF1 INDUCIBLE TRANSCRIPTION FACTOR 1)
- LOC18094636 (protein RGF1 INDUCIBLE TRANSCRIPTION FACTOR 1)
- LOC7486666 (protein RGF1 INDUCIBLE TRANSCRIPTION FACTOR 1)
- LOC18099885 (protein RGF1 INDUCIBLE TRANSCRIPTION FACTOR 1)
- LOC7489485 (protein RGF1 INDUCIBLE TRANSCRIPTION FACTOR 1)
- LOC7468794 (protein RGF1 INDUCIBLE TRANSCRIPTION FACTOR 1)
- LOC7453583 (protein RGF1 INDUCIBLE TRANSCRIPTION FACTOR 1)

RNA biosynthesis > transcriptional regulation > transcription factor (ULT) (2):
LOC18108596, LOC7497395

RNA biosynthesis > transcriptional regulation > transcription factor (TIFY) (15):
- LOC18094704 (protein TIFY 10A)
- LOC18100309 (protein TIFY 10A)
- LOC18105565 (protein TIFY 6B)
- LOC7459000 (protein TIFY 8)
- LOC7459759 (protein TIFY 6B)
- LOC7471563 (protein TIFY 8)
- LOC7475677 (protein TIFY 10b)
- LOC7476687 (protein TIFY 3)
- LOC7479614 (protein TIFY 5A)
- LOC7482810 (protein TIFY 9)
- LOC7482907 (protein TIFY 6B)
- LOC7492276 (protein TIFY 3)
- LOC7493480 (protein TIFY 6B)
- LOC7496542 (protein TIFY 9)
- LOC7497047 (protein TIFY 5A)

RNA biosynthesis > transcriptional regulation > transcription factor (FRS/FRF) (46):
- LOC127903886 (protein FAR1-RELATED SEQUENCE 11-like)
- LOC7453722 (protein FAR-RED ELONGATED HYPOCOTYL 3)
- LOC7484397 (protein FAR1-RELATED SEQUENCE 5)
- LOC18096697 (protein FAR1-RELATED SEQUENCE 6)
- LOC7469105 (protein FAR1-RELATED SEQUENCE 7)
- LOC18098178 (protein FAR1-RELATED SEQUENCE 5)
- LOC18098351 (protein FAR1-RELATED SEQUENCE 11)
- LOC7455850 (protein FAR1-RELATED SEQUENCE 2)
- LOC18101280 (protein FAR1-RELATED SEQUENCE 3)
- LOC7479602 (protein FAR-RED ELONGATED HYPOCOTYL 3)
- LOC7469585 (protein FAR1-RELATED SEQUENCE 12)
- LOC18100847 (protein FAR1-RELATED SEQUENCE 5)
- LOC18103446 (protein FAR1-RELATED SEQUENCE 5)
- LOC7469327 (putative protein FAR1-RELATED SEQUENCE 10)
- LOC18105378 (protein FAR1-RELATED SEQUENCE 2)
- LOC7460091 (protein FAR1-RELATED SEQUENCE 3)
- LOC7462455 (protein FAR1-RELATED SEQUENCE 5)
- LOC7491757 (protein FAR1-RELATED SEQUENCE 5)
- Potri.007G129000
- LOC112324568 (protein FAR1-RELATED SEQUENCE 9)
- LOC18098179 (protein FAR1-RELATED SEQUENCE 9)
- Potri.017G091000
- LOC18099818 (uncharacterized LOC18099818)
- Potri.015G139300
- LOC7491756 (protein FAR1-RELATED SEQUENCE 5)
- LOC18102793 (protein FAR1-RELATED SEQUENCE 3)
- Potri.003G031500
- LOC18098062 (protein FAR1-RELATED SEQUENCE 3)
- LOC7471602 (protein FAR1-RELATED SEQUENCE 6)
- LOC18099716 (protein FAR1-RELATED SEQUENCE 5)
- LOC112323250 (protein FAR-RED ELONGATED HYPOCOTYL 3)
- LOC18110271 (protein FAR1-RELATED SEQUENCE 9)
- LOC18096695 (protein FAR1-RELATED SEQUENCE 8)
- LOC7478858 (protein FAR1-RELATED SEQUENCE 11)
- LOC18094865 (protein FAR1-RELATED SEQUENCE 6)
- LOC7495635 (protein FAR-RED IMPAIRED RESPONSE 1)
- LOC18097012 (protein FAR-RED IMPAIRED RESPONSE 1)
- LOC7485918 (protein FAR1-RELATED SEQUENCE 11)
- LOC7482643 (putative protein FAR1-RELATED SEQUENCE 10)
- LOC7463350 (protein FAR1-RELATED SEQUENCE 5)
- LOC7488615 (protein FAR1-RELATED SEQUENCE 8)
- LOC18106913 (protein FAR1-RELATED SEQUENCE 5)
- LOC7462115 (protein FAR1-RELATED SEQUENCE 12)
- LOC7478337 (protein FAR1-RELATED SEQUENCE 4)
- LOC18102315 (protein FAR1-RELATED SEQUENCE 7)
- LOC7463373 (protein FAR1-RELATED SEQUENCE 5)

RNA biosynthesis > transcriptional regulation > transcription factor (SRS) (10):
LOC18094338 LOC18099234 LOC18101226 LOC7456348 LOC7460242 LOC7470018 LOC7475019 LOC7489341 LOC7490677 LOC7493939

RNA biosynthesis > transcriptional regulation > transcription factor (SAP) (1):
LOC7469322

RNA biosynthesis > transcriptional regulation > transcription factor (HUA2) (3):
- LOC18105301 (protein HUA2-LIKE 2)
- LOC7456313 (ENHANCER OF AG-4 protein 2)
- LOC7492077 (ENHANCER OF AG-4 protein 2)

RNA biosynthesis > transcriptional regulation > transcription factor (DPB3) (2):
- LOC7460539 (DNA polymerase II subunit B3-1)
- LOC7491140 (DNA polymerase II subunit B3-1)

RNA biosynthesis > transcriptional regulation > NF-Y transcription factor complex (39):
LOC112328418, LOC112328455, LOC18098689, LOC18098802, LOC18099441, LOC18102323, LOC18103293, LOC7454560, LOC7454724, LOC7457128, LOC7458162, LOC7458472, LOC7458474, LOC7465295, LOC7466855, LOC7467333, LOC7467369, LOC7469329, LOC7469769, LOC7469937, LOC7471426, LOC7473275, LOC7473276, LOC7473301, LOC7474076,
LOC7474078, LOC7479327, LOC7479478, LOC7480078, LOC7484033, LOC7484645, LOC7486332, LOC7487543, LOC7487567, LOC7489621, LOC7490523, LOC7491315, LOC7492093, LOC7496142

RNA biosynthesis > transcriptional regulation > B3  transcription factor superfamily (83):
- LOC18095551 (uncharacterized LOC18095551)
- LOC18095998 (B3 domain-containing transcription factor NGA1)
- LOC18096308 (B3 domain-containing protein REM16)
- LOC18096378 (auxin response factor 18)
- LOC18096404 (B3 domain-containing transcription factor NGA1)
- LOC18096589 (auxin response factor 1)
- LOC18097478 (B3 domain-containing transcription factor LEC2)
- LOC18097795 (B3 domain-containing protein Os01g0234100)
- LOC18097796 (B3 domain-containing protein Os06g0194400)
- LOC18097848 (B3 domain-containing transcription factor VRN1)
- LOC18097849 (B3 domain-containing transcription factor VRN1)
- LOC18097852 (B3 domain-containing transcription factor VRN1)
- LOC18098203 (auxin response factor 10)
- LOC18098365 (auxin response factor 1)
- LOC18099958 (auxin response factor 19)
- LOC18100187 (auxin response factor 18)
- LOC18100300 (auxin response factor 19)
- LOC18100621 (B3 domain-containing protein At2g36080)
- LOC18102111 (B3 domain-containing protein At3g19184)
- LOC18102973 (B3 domain-containing protein Os07g0563300)
- LOC18103038 (B3 domain-containing transcription factor LEC2)
- LOC18103082 (auxin response factor 3)
- LOC18103453 (B3 domain-containing transcription factor NGA1)
- LOC18104913 (B3 domain-containing protein At5g42700)
- LOC18104959 (B3 domain-containing protein Os01g0723500)
- LOC18104960 (B3 domain-containing protein REM16)
- LOC18105244 (auxin response factor 18)
- LOC18105255 (B3 domain-containing transcription factor NGA1)
- LOC18106190 (B3 domain-containing protein At2g36080)
- LOC18106532 (auxin response factor 8)
- LOC18107119 (B3 domain-containing transcription factor FUS3)
- LOC18107849 (auxin response factor 19)
- LOC18111287 (auxin response factor 2)
- LOC7456643 (auxin response factor 2)
- LOC7456824 (B3 domain-containing protein At2g33720)
- LOC7457510 (B3 domain-containing transcription factor VRN1)
- LOC7457969 (auxin response factor 2B)
- LOC7460271 (putative B3 domain-containing protein At1g78640)
- LOC7460924 (auxin response factor 17)
- LOC7463612 (AP2/ERF and B3 domain-containing transcription factor At1g50680)
- LOC7464667 (auxin response factor 6)
- LOC7465177 (B3 domain-containing transcription repressor VAL1)
- LOC7465952 (AP2/ERF and B3 domain-containing transcription factor At1g50680)
- LOC7466917 (AP2/ERF and B3 domain-containing transcription repressor TEM1)
- LOC7467068 (auxin response factor 9)
- LOC7467924 (auxin response factor 19)
- LOC7468088 (B3 domain-containing transcription repressor VAL2)
- LOC7468418 (auxin response factor 18)
- LOC7470245 (auxin response factor 3)
- LOC7471190 (B3 domain-containing transcription factor ABI3)
- LOC7471871 (auxin response factor 6)
- LOC7475198 (B3 domain-containing protein At1g05920)
- LOC7475202 (uncharacterized LOC7475202)
- LOC7477660 (auxin response factor 5)
- LOC7480706 (auxin response factor 6)
- LOC7482592 (B3 domain-containing transcription repressor VAL2)
- LOC7483124 (B3 domain-containing protein Os01g0234100)
- LOC7483754 (B3 domain-containing protein REM16)
- LOC7483931 (AP2/ERF and B3 domain-containing transcription repressor RAV2)
- LOC7484881 (auxin response factor 2)
- LOC7487430 (auxin response factor 8)
- LOC7487515 (auxin response factor 6)
- LOC7489454 (AP2/ERF and B3 domain-containing transcription factor At1g51120)
- LOC7489729 (B3 domain-containing protein Os01g0234100)
- LOC7490026 (B3 domain-containing protein Os01g0234100)
- LOC7490027 (B3 domain-containing protein Os01g0234100)
- LOC7490028 (B3 domain-containing protein At3g19184)
- LOC7490337 (B3 domain-containing transcription factor VRN1)
- LOC7490488 (B3 domain-containing protein Os01g0234100)
- LOC7490662 (auxin response factor 5)
- LOC7490792 (B3 domain-containing protein Os07g0563300)
- LOC7491129 (auxin response factor 18)
- LOC7491142 (auxin response factor 4)
- LOC7491424 (auxin response factor 2)
- LOC7494951 (auxin response factor 18)
- LOC7495122 (auxin response factor 17)
- LOC7495326 (B3 domain-containing transcription repressor VAL1)
- LOC7495823 (B3 domain-containing transcription factor FUS3)
- LOC7496534 (auxin response factor 2)
- LOC7497860 (auxin response factor 9)
- Potri.003G191700
- Potri.014G031700
- Potri.016G090300

RNA biosynthesis > transcriptional regulation > GRF-GIF transcription factor complex (24):
LOC7464873, LOC18097029, LOC18094082, LOC18100062, LOC7464777, LOC7475152, LOC7497735, LOC18100351, LOC7487688, LOC7490935, LOC18108259, LOC7490947, LOC7475696, LOC18104178, LOC18096998, LOC7472639, LOC7477815, LOC18107701, LOC7497312, LOC7486798, LOC7487734, LOC7464311, LOC18108068, LOC7496430

RNA biosynthesis > transcriptional regulation > transcriptional repression (48):
LOC18099016, LOC7488933, LOC7468639, LOC7453755, LOC7474683, LOC18099613, LOC7489126, LOC18100433, LOC7466423, LOC7471517, LOC18103960, LOC112328385, LOC7467939, LOC7489125, LOC7472596, LOC7467901, LOC7476355, LOC7480273, LOC18102630, LOC7459881, LOC7465389, LOC18107746, LOC7467465, LOC7459885, LOC112329130,
LOC18100908, LOC7454000, LOC18107497, Potri.003G121800, LOC7454480, LOC18104205, LOC7493206, LOC7490328, LOC18094856, LOC18104525, LOC7474686, Potri.013G089900, LOC18111103, LOC7487580, LOC7495746, LOC18101467, LOC7456789, LOC7460510, LOC7471138, LOC112327023, LOC7481713, LOC7480677, LOC18096682

RNA biosynthesis > transcriptional regulation > transcriptional co-activator (BET/GTE) (14):
- LOC7467458 (transcription factor GTE4)
- LOC18105860 (transcription factor GTE8)
- LOC7477778 (transcription factor GTE1)
- LOC18103802 (transcription factor GTE10)
- LOC7487584 (transcription factor GTE4)
- LOC18104517 (transcription factor GTE4)
- LOC7470801 (transcription factor GTE12)
- LOC7478773 (transcription factor GTE7)
- LOC18103285 (transcription factor GTE4)
- LOC7489638 (transcription factor GTE6)
- LOC7471842 (transcription factor GTE10)
- LOC7456210 (transcription factor GTE8)
- LOC7478691 (transcription factor GTE7)
- LOC7457882 (transcription factor GTE6)

RNA biosynthesis > transcriptional regulation > transcriptional co-activator (P15) (3):
LOC7466762, LOC7467073, LOC7497256

RNA biosynthesis > transcriptional regulation > transcriptional co-regulator (Pirin) (2):
- LOC7468491 (pirin-like protein)
- LOC7489920 (pirin-like protein)

RNA biosynthesis > transcriptional regulation > NIN-like  transcription factor superfamily (22):
LOC7469575 LOC7496404 LOC7481692 LOC112324761 LOC18106838 LOC7468732 Potri.017G022728 LOC7481691 LOC18100642 Potri.017G020398 LOC7496857 LOC7483964 LOC7480458 LOC7497869 LOC7478745 LOC7464539 LOC7478659 LOC7477839 LOC112324718 Potri.017G018801 LOC7485639 LOC18098145

RNA biosynthesis > transcriptional regulation > AP2/ERF  transcription factor superfamily (195):
LOC112324045, LOC112327031, LOC112327954, LOC18094584, LOC18094585, LOC18094599, LOC18094615, LOC18094682, LOC18095552, LOC18096346, LOC18096377, LOC18096557, LOC18096713, LOC18096876, LOC18097072, LOC18097074, LOC18097139, LOC18097788, LOC18097973, LOC18100239, LOC18100303, LOC18100304, LOC18100496, LOC18101244, LOC18101601,
LOC18101602, LOC18101603, LOC18101848, LOC18101897, LOC18103057, LOC18103058, LOC18103101, LOC18103102, LOC18104334, LOC18104335, LOC18104343, LOC18104860, LOC18105054, LOC18105055, LOC18105057, LOC18105058, LOC18105142, LOC18105671, LOC18105711, LOC18106786, LOC18108574, LOC18109720, LOC7453934, LOC7454341, LOC7454469,
LOC7455773, LOC7455852, LOC7456286, LOC7456780, LOC7456918, LOC7457381, LOC7458406, LOC7458787, LOC7459028, LOC7460401, LOC7460712, LOC7460751, LOC7460797, LOC7461292, LOC7461361, LOC7461987, LOC7461994, LOC7462081, LOC7462099, LOC7462301, LOC7462314, LOC7462600, LOC7462867, LOC7462924, LOC7463612,
LOC7464602, LOC7464615, LOC7464740, LOC7464901, LOC7465291, LOC7465314, LOC7465355, LOC7465952, LOC7466917, LOC7467094, LOC7468071, LOC7468634, LOC7468768, LOC7468904, LOC7468967, LOC7469044, LOC7469237, LOC7469561, LOC7469774, LOC7469885, LOC7470102, LOC7470237, LOC7470238, LOC7470806, LOC7471162,
LOC7471518, LOC7471649, LOC7471970, LOC7471971, LOC7471972, LOC7472458, LOC7472636, LOC7472720, LOC7473037, LOC7473558, LOC7474231, LOC7474939, LOC7475090, LOC7475756, LOC7475763, LOC7475764, LOC7476433, LOC7476686, LOC7476890, LOC7476909, LOC7476910, LOC7477144, LOC7477223, LOC7477386, LOC7477798,
LOC7478075, LOC7478106, LOC7478292, LOC7478340, LOC7478352, LOC7478411, LOC7479256, LOC7479976, LOC7479992, LOC7481177, LOC7482117, LOC7482152, LOC7482822, LOC7482831, LOC7483100, LOC7483118, LOC7483245, LOC7483575, LOC7483931, LOC7483950, LOC7484017, LOC7484341, LOC7485212, LOC7485479, LOC7487036,
LOC7487168, LOC7487696, LOC7487802, LOC7488963, LOC7489136, LOC7489346, LOC7489454, LOC7489618, LOC7489744, LOC7489746, LOC7490035, LOC7490319, LOC7490680, LOC7490868, LOC7490917, LOC7490918, LOC7491489, LOC7491490, LOC7492010, LOC7492280, LOC7492415, LOC7492416, LOC7492755, LOC7492782, LOC7493371,
LOC7493935, LOC7494418, LOC7494656, LOC7495144, LOC7495238, LOC7495544, LOC7495637, LOC7495954, LOC7495994, LOC7496055, LOC7496130, LOC7496150, LOC7496520, LOC7497822, Potri.001G453100, Potri.002G172300, Potri.006G179900, Potri.010G247200, Potri.011G148900, Potri.013G056700

RNA biosynthesis > transcriptional regulation > AHL transcription factor superfamily (37):
LOC18094172, LOC18094179, LOC18094419, LOC18096962, LOC18096966, LOC18097997, LOC18098174, LOC18099637, LOC18099713, LOC18108059, LOC7458128, LOC7458169, LOC7461818, LOC7463887, LOC7464863, LOC7465813, LOC7467535, LOC7468736, LOC7468859, LOC7471741, LOC7471746, LOC7472771, LOC7474929, LOC7475023, LOC7478098,
LOC7479232, LOC7482139, LOC7485665, LOC7487690, LOC7487693, LOC7487974, LOC7488905, LOC7492425, LOC7494006, LOC7494011, LOC7494070, LOC7496961

RNA biosynthesis > transcriptional regulation > transcription factor (TCX/CPP) (11):
- LOC18098947 (protein tesmin/TSO1-like CXC 2)
- LOC18100418 (protein tesmin/TSO1-like CXC 5)
- LOC18104059 (protein tesmin/TSO1-like CXC 4)
- LOC18107503 (CRC domain-containing protein TSO1)
- LOC7458773 (protein tesmin/TSO1-like CXC 5)
- LOC7462936 (protein tesmin/TSO1-like CXC 6)
- LOC7470563 (protein tesmin/TSO1-like CXC 6)
- LOC7471580 (CRC domain-containing protein TSO1)
- LOC7473421 (protein tesmin/TSO1-like CXC 2)
- LOC7474181 (protein tesmin/TSO1-like CXC 2)
- LOC7490966 (uncharacterized LOC7490966)
